A KEGG organism pathway
Organism: Spiribacter sp. 2438 (Prokaryotes > Bacteria > other Gammaproteobacteria > Spiribacter)
The steps and any description are KEGG's general ones. This genome's genes are matched to them by orthology.

Reaction sequence 1:
1. Pyruvate + Thiamin diphosphate => 2-(alpha-Hydroxyethyl)thiamine diphosphate. Pyruvate + Thiamin diphosphate <=> 2-(alpha-Hydroxyethyl)thiamine diphosphate + CO2 (R00014, EC 1.2.4.1). Catalysed by pyruvate dehydrogenase E1 component: aceE (GJ672_00210), aceE (GJ672_00540).
2. 2-(alpha-Hydroxyethyl)thiamine diphosphate + Enzyme N6-(lipoyl)lysine <=> [Dihydrolipoyllysine-residue acetyltransferase] S-acetyldihydrolipoyllysine + Thiamin diphosphate (R03270, EC 1.2.4.1). Catalysed by pyruvate dehydrogenase E1 component: aceE.
3. [Dihydrolipoyllysine-residue acetyltransferase] S-acetyldihydrolipoyllysine <=> Acetyl-CoA + Enzyme N6-(dihydrolipoyl)lysine. Acetyl-CoA + Enzyme N6-(dihydrolipoyl)lysine <=> CoA + [Dihydrolipoyllysine-residue acetyltransferase] S-acetyldihydrolipoyllysine (R02569, EC 2.3.1.12). Catalysed by pyruvate dehydrogenase E2 component (dihydrolipoyllysine-residue acetyltransferase): aceF (GJ672_00205).
- Alternative to steps 1-3: Pyruvate => Acetyl-CoA. Pyruvate + CoA + NAD+ <=> Acetyl-CoA + CO2 + NADH + H+ (R00209, EC 1.2.1.104). Catalysed by pyruvate dehydrogenase E1 component: aceE; dihydrolipoyl dehydrogenase: lpdA (GJ672_00200), lpdA (GJ672_00450); pyruvate dehydrogenase E2 component (dihydrolipoyllysine-residue acetyltransferase): aceF.
4. Enzyme N6-(dihydrolipoyl)lysine <=> Enzyme N6-(lipoyl)lysine. Enzyme N6-(dihydrolipoyl)lysine + NAD+ <=> Enzyme N6-(lipoyl)lysine + NADH + H+ (R07618, EC 1.8.1.4). Catalysed by dihydrolipoyl dehydrogenase: lpdA.

Reaction sequence 2:
1. Phosphoenolpyruvate + CO2 => Oxaloacetate. Orthophosphate + Oxaloacetate <=> H2O + Phosphoenolpyruvate + CO2 (R00345, EC 4.1.1.31). Catalysed by phosphoenolpyruvate carboxylase: GJ672_01055.
2. Oxaloacetate <=> (S)-Malate. (S)-Malate + NAD+ <=> Oxaloacetate + NADH + H+ (R00342, EC 1.1.1.37). Catalysed by malate dehydrogenase: GJ672_08215.

Further reactions:
- (S)-Malate <=> Pyruvate + CO2. (S)-Malate + NADP+ <=> Pyruvate + CO2 + NADPH + H+ (R00216, EC 1.1.1.40). Catalysed by malate dehydrogenase (oxaloacetate-decarboxylating)(NADP+): GJ672_00180.
- Acetyl-CoA <=> Acetyl phosphate. Acetyl-CoA + Orthophosphate <=> CoA + Acetyl phosphate (R00230, EC 2.3.1.8). Catalysed by phosphate acetyltransferase: GJ672_05165.
- Pyruvate <=> Phosphoenolpyruvate. ATP + Pyruvate + H2O <=> AMP + Phosphoenolpyruvate + Orthophosphate (R00199, EC 2.7.9.2). Catalysed by pyruvate, water dikinase: ppsA (GJ672_06050).
- Phosphoenolpyruvate => Pyruvate. ATP + Pyruvate <=> ADP + Phosphoenolpyruvate (R00200, EC 2.7.1.40). Catalysed by pyruvate kinase: pyk (GJ672_01695).
- Acetyl phosphate => Acetate. Acetyl phosphate + H2O <=> Acetate + Orthophosphate (R00317, EC 3.6.1.7). Catalysed by acylphosphatase: GJ672_02500.
- Acetate <=> Acetyl adenylate. ATP + Acetate <=> Diphosphate + Acetyl adenylate (R00316, EC 6.2.1.1). Catalysed by acetyl-CoA synthetase: acs (GJ672_03225).
- Acetyl adenylate <=> Acetyl-CoA. Acetyl adenylate + CoA <=> AMP + Acetyl-CoA (R00236, EC 6.2.1.1). Catalysed by acetyl-CoA synthetase: acs.
- Acetyl-CoA => Acetoacetyl-CoA. 2 Acetyl-CoA <=> CoA + Acetoacetyl-CoA (R00238, EC 2.3.1.9). Catalysed by acetyl-CoA C-acetyltransferase: GJ672_02100, GJ672_05690.
- Acetyl-CoA => (S)-Malate. (S)-Malate + CoA <=> Acetyl-CoA + H2O + Glyoxylate (R00472, EC 2.3.3.9). Catalysed by malate synthase: GJ672_06715.
- Acetyl-CoA => Malonyl-CoA. ATP + Acetyl-CoA + HCO3- <=> ADP + Orthophosphate + Malonyl-CoA (R00742, EC 6.4.1.2). Catalysed by acetyl-CoA carboxylase, biotin carboxylase subunit: accC (GJ672_00635); acetyl-CoA carboxylase carboxyl transferase subunit alpha: GJ672_04775; acetyl-CoA carboxylase carboxyl transferase subunit beta: GJ672_07290; acetyl-CoA carboxylase biotin carboxyl carrier protein: GJ672_00640.
- Acetyl-CoA => alpha-Isopropylmalate. alpha-Isopropylmalate + CoA <=> Acetyl-CoA + 3-Methyl-2-oxobutanoic acid + H2O (R01213, EC 2.3.3.13). Catalysed by 2-isopropylmalate synthase: GJ672_02545, leuA (GJ672_06790).
- Pyruvate <=> (R)-Lactate. (R)-Lactate + Quinone <=> Pyruvate + Hydroquinone (R11591, EC 1.1.5.12). Catalysed by D-lactate dehydrogenase (quinone): GJ672_03620.
- (R)-Lactate <=> Pyruvate. (R)-Lactate + NAD+ <=> Pyruvate + NADH + H+ (R00704, EC 1.1.1.28). Catalysed by D-lactate dehydrogenase (quinone): GJ672_03620; D-lactate dehydrogenase: GJ672_03675.
- Phosphoenolpyruvate => Pyruvate. Nucleoside triphosphate + Pyruvate <=> NDP + Phosphoenolpyruvate (R02320, EC 2.7.1.40). Catalysed by pyruvate kinase: pyk.
- (S)-Malate <=> Fumarate. (S)-Malate <=> Fumarate + H2O (R01082, EC 4.2.1.2). Catalysed by fumarate hydratase, class II: GJ672_04315.
- Acetaldehyde <=> Acetate. Acetaldehyde + NAD+ + H2O <=> Acetate + NADH + H+ (R00710, EC 1.2.1.3). Catalysed by aldehyde dehydrogenase (NAD+): GJ672_05470.
- Acetaldehyde <=> Acetate. Acetaldehyde + NADP+ + H2O <=> Acetate + NADPH + H+ (R00711, EC 1.2.1.-). Catalysed by aldehyde dehydrogenase: GJ672_03260.
- (R)-S-Lactoylglutathione => (R)-Lactate. (R)-S-Lactoylglutathione + H2O <=> Glutathione + (R)-Lactate (R01736, EC 3.1.2.6). Catalysed by hydroxyacylglutathione hydrolase: gloB (GJ672_07145).
- (R)-S-Lactoylglutathione <=> Methylglyoxal. (R)-S-Lactoylglutathione <=> Glutathione + Methylglyoxal (R02530, EC 4.4.1.5). Catalysed by lactoylglutathione lyase: gloA (GJ672_05145), GJ672_08770.

Other genes on the map:
- GJ672_05040: L-lactate dehydrogenase [K29125; EC 1.1.5.15]

This pathway is Pyruvate metabolism - Spiribacter sp. 2438.
KEGG pathway spiz00620
Class: Metabolism > Carbohydrate metabolism

Modules complete in this genome:
- CAM (Crassulacean acid metabolism), dark (M00168)
- Pyruvate oxidation, pyruvate => acetyl-CoA (M00307)
